Organism: Aurantiacibacter atlanticus. Proteins placed by automatic annotation (unreviewed entries).

Sub-pathway: L-glutamate 5-semialdehyde from L-glutamate
Step 1 of 2: glutamate 5-kinase (EC 2.7.2.11). Genes: proB (CP97_12030, A0A0H4VZJ7)
  L-glutamate + ATP = L-glutamyl 5-phosphate + ADP [RHEA:14877]
Step 2 of 2: glutamate-5-semialdehyde dehydrogenase (EC 1.2.1.41). Genes: proA (CP97_02310, A0A0H4VDE9)
  L-glutamate 5-semialdehyde + phosphate + NADP(+) = L-glutamyl 5-phosphate + NADPH + H(+) [RHEA:19541]

Sub-pathway: L-proline from L-glutamate 5-semialdehyde
Step 1 of 1: pyrroline-5-carboxylate reductase (EC 1.5.1.2). Genes: proC (CP97_12055, A0A0H4VFB9)
  L-proline + NADP(+) = (S)-1-pyrroline-5-carboxylate + NADPH + 2 H(+) [RHEA:14109]
  L-proline + NAD(+) = (S)-1-pyrroline-5-carboxylate + NADH + 2 H(+) [RHEA:14105]

Pathway: L-proline biosynthesis (amino-acid biosynthesis) in Aurantiacibacter atlanticus.
